Protein lipoylation via endogenous pathway in Corynebacterium resistens DSM 45100

Class: Protein modification. Proteins placed by automatic annotation (unreviewed entries).

Sub-pathway: protein N(6)-(lipoyl)lysine from octanoyl-[acyl-carrier-protein]
Step 1 of 2: lipoyl(octanoyl) transferase (EC 2.3.1.181). Genes: lipB (CRES_0745, F8DZQ3)
  octanoyl-[ACP] + L-lysyl-[protein] = N(6)-octanoyl-L-lysyl-[protein] + holo-[ACP] + H(+) [RHEA:17665]
Step 2 of 2: lipoyl synthase (EC 2.8.1.8). Genes: lipA (CRES_0743, F8DZQ2)
  [[Fe-S] cluster scaffold protein carrying a second [4Fe-4S](2+) cluster] + N(6)-octanoyl-L-lysyl-[protein] + 2 oxidized [2Fe-2S]-[ferredoxin] + 2 S-adenosyl-L-methionine + 4 H(+) = [[Fe-S] cluster scaffold protein] + N(6)-[(R)-dihydrolipoyl]-L-lysyl-[protein] + 4 Fe(3+) + 2 hydrogen sulfide + 2 5'-deoxyadenosine + 2 L-methionine + 2 reduced [2Fe-2S]-[ferredoxin] [RHEA:16585]
